Cellular respiration > glycolysis > methylglyoxal degradation > lactoyl-glutathione lyase (GLX1)
Zea mays, MapMan bin assignment (PLAZA 5.0)

Identifier: 2.1.2.1
Parent bin: Cellular respiration > glycolysis > methylglyoxal degradation

Genes assigned to this bin (5):
- LOC100191237 (putative glyoxalase family protein)
- LOC100281139 (lactoylglutathione lyase)
- LOC103626912 (probable lactoylglutathione lyase, chloroplastic)
- LOC542115 (glyoxylase 1)
- LOC100280481 (lactoylglutathione lyase)
